7,8-dihydroneopterin triphosphate biosynthesis in Chryseobacterium taiwanense

Class: Cofactor biosynthesis. Proteins placed by automatic annotation (unreviewed entries).

Sub-pathway: 7,8-dihydroneopterin triphosphate from GTP
Step 1 of 1: GTP cyclohydrolase I (EC 3.5.4.16). Genes: folE (RM51_01395, A0A0B4D8P3)
  GTP + H2O = 7,8-dihydroneopterin 3'-triphosphate + formate + H(+) [RHEA:17473]
